Organism: Acer truncatum
Source: MapMan bin assignment (PLAZA 5.0)

Alpha-beta-Tubulin heterodimer (13):
Atru.chr1.1387, Atru.chr1.448, Atru.chr10.786, Atru.chr13.286, Atru.chr13.920, Atru.chr3.1093, Atru.chr3.2086, Atru.chr3.4039, Atru.chr5.2272, Atru.chr8.136, Atru.chr8.2124, Atru.chr9.2199, Atru.chr9.2222

Microtubule Tubulin heterodimer formation (25):
Atru.chr7.346 Atru.chr5.622 Atru.chr1.2252 Atru.chr8.1150 Atru.chr12.1164 Atru.chr6.3251 Atru.chr2.3417 Atru.chr12.333 Atru.chr5.2285 Atru.chr5.1139 Atru.chr12.1276 Atru.chr13.612 Atru.chr12.295 Atru.chr13.1412 Atru.chr12.293 Atru.chr8.642 Atru.chr4.1877 Atru.chr12.1671 Atru.chr3.661 Atru.chr3.3014 Atru.chr12.963 Atru.chr12.334 Atru.chr3.706 Atru.chr6.2486 Atru.chr1.1483

Kinesin microtubule-based motor protein activities (52):
Atru.BG.130.p Atru.BG.260.p Atru.BG.76.p Atru.chr1.1137 Atru.chr1.2729 Atru.chr1.3306 Atru.chr1.4097 Atru.chr1.424 Atru.chr11.1582 Atru.chr12.1035 Atru.chr12.1237 Atru.chr13.1012 Atru.chr13.1508 Atru.chr13.354 Atru.chr13.740 Atru.chr13.866 Atru.chr13.980 Atru.chr2.3181 Atru.chr2.3191 Atru.chr2.3472 Atru.chr2.3626 Atru.chr2.3915 Atru.chr2.3919 Atru.chr3.1121 Atru.chr3.1130
Atru.chr3.1212 Atru.chr3.1257 Atru.chr3.1770 Atru.chr3.2046 Atru.chr3.277 Atru.chr3.3 Atru.chr3.3051 Atru.chr3.3060 Atru.chr3.3778 Atru.chr3.774 Atru.chr4.2006 Atru.chr4.2856 Atru.chr4.3126 Atru.chr5.2828 Atru.chr5.3112 Atru.chr5.3142 Atru.chr5.324 Atru.chr7.1349 Atru.chr7.1766 Atru.chr8.1163 Atru.chr8.1470 Atru.chr8.1922 Atru.chr8.1974 Atru.chr9.1470 Atru.chr9.719
Atru.chr9.840 Atru.chr9.898

Microtubule dynamics (24):
Atru.chr1.4101, Atru.chr10.1701, Atru.chr11.1614, Atru.chr11.2716, Atru.chr11.535, Atru.chr12.558, Atru.chr13.1463, Atru.chr13.1485, Atru.chr2.3279, Atru.chr2.856, Atru.chr3.2442, Atru.chr3.254, Atru.chr4.1113, Atru.chr4.1267, Atru.chr4.2227, Atru.chr7.1292, Atru.chr7.2424, Atru.chr8.1297, Atru.chr8.2556, Atru.chr8.506, Atru.chr9.2134, Atru.chr9.2272, Atru.chr9.2278, Atru.chr9.523

MapMan bin: Cytoskeleton organisation > microtubular network
Identifier: 20.1
Parent bin: Cytoskeleton organisation
Child terms with annotated genes: Cytoskeleton organisation > microtubular network > alpha-beta-Tubulin heterodimer (13); Cytoskeleton organisation > microtubular network > microtubule Tubulin heterodimer formation (25); Cytoskeleton organisation > microtubular network > Kinesin microtubule-based motor protein activities (52); Cytoskeleton organisation > microtubular network > microtubule dynamics (24)
